# Lipid metabolism > lipid degradation > phospholipase activities > phospholipase D activities > phospholipase D (PLD-epsilon)

Organism: Magnolia biondii
Source: MapMan bin assignment (PLAZA 5.0)

Genes assigned to this bin (2):
- MBI10_g31868_MAGBIO
- MBI15_g18238_MAGBIO

Identifier: 5.7.2.4.4
Parent bin: Lipid metabolism > lipid degradation > phospholipase activities > phospholipase D activities
